MapMan bin: Phytohormone action > gibberellin > biosynthesis > ent-kaurenoic acid oxidase
Species: Selaginella moellendorffii
Database: MapMan bin assignment (PLAZA 5.0)
Identifier: 11.6.1.4
Parent bin: Phytohormone action > gibberellin > biosynthesis

Genes assigned to this bin (3):
- SMO239G0126
- SMO367G0231
- SMO307G0003
